One subsystem of EMBL GEMs Zymobacter palmae DSM 10491, a genome-scale metabolic model of Zymobacter palmae DSM 10491: 12 reactions and 13 genes.
The model file names no subsystems; reactions are grouped by the subsystem or pathway that their identifiers have in BiGG, VMH, KEGG or MetaCyc, so a group may be only a fragment of its pathway.

1. Aspartate-semialdehyde dehydrogenase, EC 1.2.1.11
   L-Aspartate 4-semialdehyde + NADP+ + Phosphate <=> 4-Phospho-L-aspartate + H+ + NADPH  (cytosol)
   Genes: WP_027705533.1

2. Aspartate kinase, EC 2.7.2.4
   L-Aspartate + ATP <=> 4-Phospho-L-aspartate + ADP  (cytosol)
   Genes: WP_027704988.1

3. L-allo-threonine dehydrogenase, EC 1.1.1.381
   L-Allo-threonine + NADP+ <=> L-2-Amino-3-oxobutanoate + H+ + NADPH  (cytosol)
   Genes: WP_027705612.1

4. Dihydrodipicolinate synthase
   L-Aspartate 4-semialdehyde + Pyruvate => 2,3-Dihydrodipicolinate + H+ + 2 H2O  (cytosol)
   Genes: WP_027705711.1 or WP_027706001.1

5. Dihydrodipicolinate reductase (NADPH), EC 1.3.1.26
   2,3-Dihydrodipicolinate + H+ + NADPH => NADP+ + 2,3,4,5-Tetrahydrodipicolinate  (cytosol)
   Genes: WP_027705415.1

6. Tetrahydrodipicolinate succinylase, EC 2.3.1.117
   H2O + Succinyl-CoA + 2,3,4,5-Tetrahydrodipicolinate => CoA + N-Succinyl-2-L-amino-6-oxoheptanedioate  (cytosol)
   Genes: WP_027705288.1

7. Succinyldiaminopimelate transaminase, EC 2.6.1.17
   2-Oxoglutarate + N-Succinyl-LL-2,6-diaminoheptanedioate <=> L-Glutamate + N-Succinyl-2-L-amino-6-oxoheptanedioate  (cytosol)
   Genes: WP_027704966.1

8. Homoserine kinase, EC 2.7.1.39
   ATP + L-Homoserine => ADP + H+ + O-Phospho-L-homoserine  (cytosol)
   Genes: WP_027706261.1

9. Threonine synthase, EC 4.2.3.1
   H2O + O-Phospho-L-homoserine => Phosphate + L-Threonine  (cytosol)
   Genes: WP_027704635.1

10. Succinyl-diaminopimelate desuccinylase, EC 3.5.1.18
   H2O + N-Succinyl-LL-2,6-diaminoheptanedioate => LL-2,6-Diaminoheptanedioate + Succinate  (cytosol)
   Genes: WP_027705289.1

11. Diaminopimelate epimerase, EC 5.1.1.7
   LL-2,6-Diaminoheptanedioate <=> Meso-2,6-Diaminoheptanedioate  (cytosol)
   Genes: WP_027705232.1

12. Diaminopimelate decarboxylase, EC 4.1.1.20
   Meso-2,6-Diaminoheptanedioate + H+ => CO2 + L-Lysine  (cytosol)
   Genes: WP_027705233.1

Genes: WP_027705533.1, WP_027704988.1, WP_027705612.1, WP_027705233.1, WP_027705232.1, WP_027705415.1, WP_027705711.1, WP_027706001.1, WP_027706261.1, WP_027705289.1, WP_027704966.1, WP_027705288.1, WP_027704635.1

Subsystem: Threonine and Lysine Metabolism